Streptomyces flavofungini TRM90047

Carbohydrate-active enzymes of this genome, by CAZy family (locus or protein name [GenBank protein]).
Taxonomy ID: 68200
Lineage: cellular organisms; Bacteria; Bacillati; Actinomycetota; Actinomycetes; Kitasatosporales; Streptomycetaceae; Streptomyces
Glycoside Hydrolases (GH) in 112 proteins; GlycosylTransferases (GT) in 69 proteins; Polysaccharide Lyases (PL) in 6 proteins; Carbohydrate Esterases (CE) in 10 proteins; Auxiliary Activitys (AA) in 3 proteins; Carbohydrate-Binding Modules (CBM) in 36 proteins

GH1 (2): QUY26_26705 [WJV48784.1]; QUY26_25340 [WJV48548.1]
GH2 (2): QUY26_04600 [WJV44871.1]; QUY26_07880 [WJV45460.1]
GH3 (5): QUY26_25565 [WJV51433.1]; QUY26_12425 [WJV46271.1]; QUY26_06340 [WJV45193.1]; QUY26_04865 [WJV44922.1]; QUY26_01235 [WJV44280.1]
GH4 (2): QUY26_06220 [WJV45170.1]; QUY26_25910 [WJV48646.1]
GH5 (3): QUY26_01185 [WJV51072.1]; QUY26_36915 [WJV50595.1]; QUY26_04525 [WJV44860.1]
GH6 (3): QUY26_11650 [WJV46130.1]; QUY26_30320 [WJV49434.1]; QUY26_25110 [WJV48510.1]
GH13 (7): QUY26_35575 [WJV50369.1]; QUY26_08105 (TreY) [WJV45500.1]; QUY26_28910 [WJV49173.1]; QUY26_11325 [WJV46069.1]; QUY26_37190 [WJV50646.1]; QUY26_03475 [WJV44667.1]; QUY26_11330 (TreS) [WJV46070.1]
GH15 (2): QUY26_31235 [WJV49608.1]; QUY26_31625 [WJV51522.1]
GH16 (3): QUY26_01425 [WJV44315.1]; QUY26_35830 [WJV50410.1]; QUY26_11425 [WJV46088.1]
GH18 (5): QUY26_00475 [WJV44147.1]; QUY26_33995 [WJV50096.1]; QUY26_01990 [WJV44410.1]; QUY26_02815 [WJV44554.1]; QUY26_04150 [WJV44791.1]
GH18+CBM5 (1): QUY26_33895 [WJV50079.1]
GH19 (1): QUY26_01405 [WJV44312.1]
GH20 (4): QUY26_29155 [WJV49218.1]; QUY26_24575 [WJV48414.1]; QUY26_25410 [WJV48560.1]; QUY26_14465 [WJV51274.1]
GH23 (3): QUY26_40590 [WJV51876.1]; QUY26_21205 [WJV47809.1]; QUY26_40755 [WJV51842.1]
GH23+CBM50 (1): QUY26_31745 [WJV49695.1]
GH25 (2): QUY26_11170 [WJV46040.1]; QUY26_12165 [WJV46223.1]
GH27+CBM51 (1): QUY26_36045 [WJV50446.1]
GH28 (2): QUY26_10025 [WJV45843.1]; QUY26_06585 [WJV45237.1]
GH31 (1): QUY26_34245 [WJV50141.1]
GH33 (3): QUY26_28745 [WJV49148.1]; QUY26_26745 [WJV48791.1]; QUY26_06550 [WJV45231.1]
GH35 (1): QUY26_30140 [WJV49402.1]
GH36 (1): QUY26_05685 [WJV45073.1]
GH38 (2): QUY26_07835 [WJV45451.1]; QUY26_04520 [WJV44859.1]
GH39 (3): QUY26_11495 [WJV46101.1]; QUY26_01715 [WJV44362.1]; QUY26_32015 [WJV49744.1]
GH42 (1): QUY26_26780 [WJV48797.1]
GH43 (1): QUY26_38520 [WJV50890.1]
GH46 (2): QUY26_07605 [WJV51166.1]; QUY26_03550 [WJV44681.1]
GH63 (2): QUY26_26925 [WJV48824.1]; QUY26_38090 [WJV50813.1]
GH64 (1): QUY26_05995 [WJV45129.1]
GH65 (2): QUY26_01925 [WJV44399.1]; QUY26_04015 [WJV44767.1]
GH77 (1): QUY26_25955 (MalQ) [WJV48654.1]
GH87+CBM32 (1): QUY26_03480 [WJV44668.1]
GH89 (1): QUY26_07595 [WJV45411.1]
GH89+CBM108 (1): QUY26_28995 [WJV49190.1]
GH95 (3): QUY26_35970 [WJV50432.1]; QUY26_07860 [WJV45456.1]; QUY26_37000 (fragment) [WJV50611.1]
GH101 (1): QUY26_30115 [WJV49397.1]
GH105 (1): QUY26_06605 [WJV45241.1]
GH109 (1): QUY26_02385 [WJV44480.1]
GH114 (2): QUY26_25175 [WJV48522.1]; QUY26_21680 [WJV47893.1]
GH154 (1): QUY26_05625 [WJV45061.1]
GH176 (2): QUY26_26920 [WJV48823.1]; QUY26_09340 [WJV45721.1]
GH178 (1): QUY26_28420 [WJV49092.1]
GHnc (11): QUY26_32955 [WJV49914.1]; QUY26_12800 [WJV46338.1]; QUY26_31440 [WJV49645.1]; QUY26_14355 [WJV46605.1]; QUY26_30235 [WJV49418.1]; QUY26_08800 [WJV51189.1]; QUY26_28325 [WJV49074.1]; QUY26_19390 [WJV47502.1]; QUY26_40000 [WJV51647.1]; QUY26_37185 [WJV50645.1]; QUY26_23365 [WJV48197.1]
GHnc+CBM50 (4): QUY26_31740 [WJV49694.1]; QUY26_23640 [WJV48247.1]; QUY26_04650 [WJV44880.1]; QUY26_23635 [WJV48246.1]
GT1 (6): QUY26_17280 [WJV47119.1]; QUY26_08040 (MgT) [WJV45490.1]; QUY26_02215 [WJV44452.1]; QUY26_37455 [WJV50694.1]; QUY26_02235 [WJV44455.1]; QUY26_38935 [WJV50958.1]
GT2 (20): QUY26_24340 [WJV48371.1]; QUY26_24265 [WJV48358.1]; QUY26_26285 [WJV48710.1]; QUY26_02965 [WJV44582.1]; QUY26_14345 [WJV46604.1]; QUY26_11665 [WJV51224.1]; QUY26_18115 [WJV47263.1]; QUY26_04835 [WJV44916.1]; QUY26_24270 [WJV48359.1]; QUY26_24230 [WJV48352.1]; QUY26_24345 [WJV48372.1]; QUY26_34035 [WJV50103.1]; QUY26_24330 [WJV51415.1]; QUY26_25120 [WJV48512.1]; QUY26_23980 [WJV51408.1]; QUY26_20440 [WJV47683.1]; QUY26_34730 [WJV51566.1]; QUY26_36295 [WJV50492.1]; QUY26_17930 [WJV47229.1]; QUY26_32035 [WJV51529.1]
GT4 (17): QUY26_02890 [WJV44569.1]; QUY26_26045 [WJV48669.1]; QUY26_28410 [WJV49090.1]; QUY26_31615 [WJV49673.1]; QUY26_19350 [WJV47495.1]; QUY26_34085 [WJV50113.1]; QUY26_04635 (GlgA) [WJV44877.1]; QUY26_17395 [WJV47138.1]; QUY26_21540 (MshA) [WJV47869.1]; QUY26_31775 [WJV49699.1]; QUY26_33475 [WJV50001.1]; QUY26_12815 [WJV46341.1]; QUY26_24350 [WJV48373.1]; QUY26_27910 [WJV49003.1]; QUY26_19375 [WJV47499.1]; QUY26_02930 [WJV44575.1]; QUY26_29455 [WJV49274.1]
GT20 (1): QUY26_21830 [WJV47917.1]
GT28 (2): QUY26_29720 (MurG) [WJV49323.1]; QUY26_11590 [WJV46119.1]
GT35 (1): QUY26_11295 (GlgP) [WJV46064.1]
GT39 (1): QUY26_23345 [WJV48193.1]
GT51 (5): QUY26_13380 [WJV46438.1]; QUY26_22845 [WJV48104.1]; QUY26_17700 [WJV47191.1]; QUY26_19705 [WJV47555.1]; QUY26_24890 [WJV51420.1]
GT81 (2): QUY26_24215 [WJV48349.1]; QUY26_21835 [WJV47918.1]
GT87 (2): QUY26_26500 [WJV48746.1]; QUY26_10995 [WJV46010.1]
GT87+GT87 (1): QUY26_28305 [WJV49070.1]
GT89 (1): QUY26_25795 [WJV48625.1]
GT119 (4): QUY26_29715 (FtsW) [WJV49322.1]; QUY26_26355 (RodA) [WJV48722.1]; QUY26_19205 [WJV47466.1]; QUY26_12085 [WJV46210.1]
GTnc (5): QUY26_32030 [WJV49746.1]; QUY26_28575 [WJV49117.1]; QUY26_31805 [WJV49705.1]; QUY26_05765 [WJV51133.1]; QUY26_24040 [WJV48320.1]
PL8 (2): QUY26_02005 [WJV44413.1]; QUY26_35460 [WJV50347.1]
PL12 (1): QUY26_02915 [WJV44574.1]
PL31 (1): QUY26_30265 [WJV49424.1]
PL38 (1): QUY26_33880 [WJV50076.1]
PLnc (1): QUY26_21550 [WJV47871.1]
CE4 (4): QUY26_04370 [WJV44832.1]; QUY26_22755 [WJV48088.1]; QUY26_40515 [WJV51863.1]; QUY26_07760 [WJV51170.1]
CE4+GT2 (1): QUY26_24455 [WJV48392.1]
CE7 (1): QUY26_04655 [WJV44881.1]
CE9 (1): QUY26_21805 (NagA) [WJV47913.1]
CE14 (3): QUY26_00500 [WJV44152.1]; QUY26_13080 (MshB) [WJV46384.1]; QUY26_13855 (McA) [WJV46520.1]
AA10 (3): QUY26_25150 [WJV48517.1]; QUY26_38465 [WJV50881.1]; QUY26_31955 [WJV49732.1]
CBM2+GH18 (3): QUY26_11845 [WJV46166.1]; QUY26_25335 [WJV48547.1]; QUY26_14150 [WJV46570.1]
CBM5+GH19 (1): QUY26_03560 [WJV44682.1]
CBM6 (4): QUY26_37110 [WJV50630.1]; QUY26_00745 [WJV44194.1]; QUY26_06445 [WJV45212.1]; QUY26_05570 [WJV45050.1]
CBM12 (3): QUY26_11240 [WJV46053.1]; QUY26_01440 [WJV51078.1]; QUY26_05165 [WJV44975.1]
CBM13 (3): QUY26_14365 [WJV46606.1]; QUY26_38510 [WJV50888.1]; QUY26_13350 [WJV46433.1]
CBM16+GH18 (1): QUY26_00440 [WJV51063.1]
CBM32+GH29 (1): QUY26_10020 [WJV45842.1]
CBM35 (3): QUY26_01220 [WJV44277.1]; QUY26_21790 [WJV47910.1]; QUY26_01720 [WJV44363.1]
CBM48+GH13 (4): QUY26_08095 (GlgX) [WJV45499.1]; QUY26_11340 (GlgB) [WJV46072.1]; QUY26_08125 (TreZ) [WJV45504.1]; QUY26_11230 (GlgX) [WJV46051.1]
CBM50 (2): QUY26_40140 [WJV51675.1]; QUY26_03925 [WJV44750.1]
CBM50+GHnc (1): QUY26_00460 [WJV44144.1]
CBMnc+GH92 (1): QUY26_08545 [WJV51185.1]